A KEGG organism pathway
Organism: Runella slithyformis (Prokaryotes > Bacteria > Bacteroidota > Runella)
Derived from the reference map by orthology, which does not show that the pathway is active here.

[Reaction sequence 1 (genes listed for only part of it)]
1. Tetrahydrofolate <=> 5,10-Methylenetetrahydrofolate. 5,10-Methylenetetrahydrofolate + Glycine + H2O <=> Tetrahydrofolate + L-Serine (R00945, EC 2.1.2.1). Catalysed by glycine hydroxymethyltransferase: Runsl_1492.
2. 5,10-Methylenetetrahydrofolate <=> 5,10-Methenyltetrahydrofolate. 5,10-Methylenetetrahydrofolate + NADP+ <=> 5,10-Methenyltetrahydrofolate + NADPH (R01220, EC 1.5.1.5). Catalysed by methylenetetrahydrofolate dehydrogenase (NADP+) / methenyltetrahydrofolate cyclohydrolase: Runsl_0182.
3. 5,10-Methenyltetrahydrofolate <=> 10-Formyltetrahydrofolate. 5,10-Methenyltetrahydrofolate + H2O <=> 10-Formyltetrahydrofolate + H+ (R01655, EC 3.5.4.9). Catalysed by methylenetetrahydrofolate dehydrogenase (NADP+) / methenyltetrahydrofolate cyclohydrolase: Runsl_0182.
4. 10-Formyltetrahydrofolate <=> Tetrahydrofolate. Reaction R00943. No gene is listed for this step.

[Reaction sequence 2 (genes listed for only part of it)]
1. L-Methionine => S-Adenosyl-L-methionine. Orthophosphate + Diphosphate + S-Adenosyl-L-methionine <=> ATP + L-Methionine + H2O (R00177, EC 2.5.1.6). Catalysed by S-adenosylmethionine synthetase: Runsl_0389, Runsl_4707.
2. S-Adenosyl-L-methionine => S-Adenosyl-L-homocysteine. S-Adenosyl-L-methionine + DNA cytosine <=> S-Adenosyl-L-homocysteine + 5-Methylcytosine in DNA (R04858, EC 2.1.1.37). Catalysed by DNA (cytosine-5)-methyltransferase 1: Runsl_0939, Runsl_1222, Runsl_5098, Runsl_5852.
3. S-Adenosyl-L-homocysteine => L-Homocysteine. S-Adenosyl-L-homocysteine + H2O <=> Adenosine + L-Homocysteine (R00192, EC 3.13.2.1). Catalysed by adenosylhomocysteinase: Runsl_4706.
4. L-Serine + L-Homocysteine => L-Cystathionine. Reaction R01290. No gene is listed for this step.

[Further reactions]
- 5-Methyltetrahydrofolate <=> Tetrahydrofolate. 5-Methyltetrahydrofolate + L-Homocysteine <=> Tetrahydrofolate + L-Methionine (R00946, EC 2.1.1.13). Catalysed by 5-methyltetrahydrofolate--homocysteine methyltransferase: Runsl_5296.
- Tetrahydrofolate <=> 5,10-Methylenetetrahydrofolate. [Protein]-S8-aminomethyldihydrolipoyllysine + Tetrahydrofolate <=> Dihydrolipoylprotein + 5,10-Methylenetetrahydrofolate + Ammonia (R04125, EC 2.1.2.10). Catalysed by glycine cleavage system T protein (aminomethyltransferase): Runsl_2299.
- 5,10-Methylenetetrahydrofolate <=> Dihydrofolate. dUMP + 5,10-Methylenetetrahydrofolate <=> Dihydrofolate + dTMP (R02101, EC 2.1.1.45). Catalysed by thymidylate synthase: Runsl_5643.
- Dihydrofolate <=> Tetrahydrofolate. Tetrahydrofolate + NAD+ <=> Dihydrofolate + NADH + H+ (R00936, EC 1.5.1.3). Catalysed by dihydrofolate reductase: Runsl_2666, Runsl_4300.
- Dihydrofolate <=> Tetrahydrofolate. Tetrahydrofolate + NADP+ <=> Dihydrofolate + NADPH + H+ (R00939, EC 1.5.1.3). Catalysed by dihydrofolate reductase: Runsl_2666, Runsl_4300.
- 5,10-Methylenetetrahydrofolate => 5-Methyltetrahydrofolate. 5-Methyltetrahydrofolate + NAD+ <=> 5,10-Methylenetetrahydrofolate + NADH + H+ (R07168, EC 1.5.1.54). Catalysed by methylenetetrahydrofolate reductase (NADH): Runsl_5412.
- 5,10-Methenyltetrahydrofolate => Folinic acid. Folinic acid <=> 5,10-Methenyltetrahydrofolate + H2O (R02300, EC 2.1.2.10). Catalysed by glycine cleavage system T protein (aminomethyltransferase): Runsl_2299.
- Folinic acid => 5,10-Methenyltetrahydrofolate. ATP + Folinic acid + H+ <=> ADP + Orthophosphate + 5,10-Methenyltetrahydrofolate (R02301, EC 6.3.3.2). Catalysed by 5-formyltetrahydrofolate cyclo-ligase: Runsl_2819.
- 5,10-Methenyltetrahydrofolate => Tetrahydrofolate. 5'-Phosphoribosylglycinamide + 5,10-Methenyltetrahydrofolate + H2O <=> 5'-Phosphoribosyl-N-formylglycinamide + Tetrahydrofolate (R04326, EC 2.1.2.2). Catalysed by phosphoribosylglycinamide formyltransferase 1: Runsl_2334.
- 10-Formyltetrahydrofolate => Tetrahydrofolate. 10-Formyltetrahydrofolate + H2O <=> Formate + Tetrahydrofolate (R00944, EC 3.5.1.10). Catalysed by formyltetrahydrofolate deformylase: Runsl_1704.
- 10-Formyltetrahydrofolate <=> Tetrahydrofolate. 10-Formyltetrahydrofolate + 5'-Phosphoribosylglycinamide <=> Tetrahydrofolate + 5'-Phosphoribosyl-N-formylglycinamide (R04325, EC 2.1.2.2). Catalysed by phosphoribosylglycinamide formyltransferase 1: Runsl_2334.
- 10-Formyltetrahydrofolate <=> Tetrahydrofolate. 10-Formyltetrahydrofolate + 1-(5'-Phosphoribosyl)-5-amino-4-imidazolecarboxamide <=> Tetrahydrofolate + 1-(5'-Phosphoribosyl)-5-formamido-4-imidazolecarboxamide (R04560, EC 2.1.2.3). Catalysed by phosphoribosylaminoimidazolecarboxamide formyltransferase / IMP cyclohydrolase: Runsl_1475.
- Folate => Tetrahydrofolate. Tetrahydrofolate + 2 NAD+ <=> Folate + 2 NADH + 2 H+ (R00937, EC 1.5.1.3). Catalysed by dihydrofolate reductase: Runsl_2666, Runsl_4300.
- Folate => Tetrahydrofolate. Tetrahydrofolate + 2 NADP+ <=> Folate + 2 NADPH + 2 H+ (R00940, EC 1.5.1.3). Catalysed by dihydrofolate reductase: Runsl_2666, Runsl_4300.
- Folate <=> Dihydrofolate. Dihydrofolate + NAD+ <=> Folate + NADH + H+ (R02235, EC 1.5.1.3). Catalysed by dihydrofolate reductase: Runsl_2666, Runsl_4300.
- Folate <=> Dihydrofolate. Dihydrofolate + NADP+ <=> Folate + NADPH + H+ (R02236, EC 1.5.1.3). Catalysed by dihydrofolate reductase: Runsl_2666, Runsl_4300.

[Other genes on the map]
- Runsl_1398: Glycine dehydrogenase (decarboxylating) [K00281; EC 1.4.4.2]
- Runsl_1146: dihydrolipoamide dehydrogenase [K00382; EC 1.8.1.4]
- Runsl_3005: dihydrolipoamide dehydrogenase [K00382; EC 1.8.1.4]
- Runsl_1786: Glycine cleavage system H protein [K02437]

The pathway described above: One carbon pool by folate - Runella slithyformis
KEGG pathway rsi00670
Class: Metabolism > Metabolism of cofactors and vitamins

[Modules complete in this genome]
- Tetrahydrofolate biosynthesis, GTP => THF (M00126)
- Glycine cleavage system (M00621)
